Pathway: Selenocompound metabolism - Amycolatopsis bartoniae
KEGG pathway abar00450
Organism: Amycolatopsis bartoniae (Prokaryotes > Bacteria > Actinomycetota > Amycolatopsis)
Genes are placed on KEGG's reference pathway by orthology. The organism may not use every step.
Class: Metabolism > Metabolism of other amino acids

Reactions
  L-Selenocysteine => L-Alanine + Hydrogen selenide. L-Selenocysteine + Reduced acceptor <=> Hydrogen selenide + L-Alanine + Acceptor (R03599, EC 4.4.1.16). Catalysed by cysteine desulfurase / selenocysteine lyase: AMYBAR_004206, AMYBAR_005896.
  Hydrogen selenide => Selenophosphoric acid. ATP + Hydrogen selenide + H2O <=> AMP + Selenophosphoric acid + Orthophosphate (R03595, EC 2.7.9.3). Catalysed by selenide, water dikinase: selD (AMYBAR_004136).
  L-Seryl-tRNA(Sec) + Selenophosphoric acid => L-Selenocysteinyl-tRNA(Sec). L-Seryl-tRNA(Sec) + Selenophosphoric acid <=> L-Selenocysteinyl-tRNA(Sec) + Orthophosphate (R08219, EC 2.9.1.1). Catalysed by L-seryl-tRNA(Ser) seleniumtransferase: selA (AMYBAR_004135).
  Selenate => Adenylyl selenate. ATP + Selenate <=> Diphosphate + Adenylyl selenate (R04929, EC 2.7.7.4). Catalysed by bifunctional enzyme CysN/CysC: cysC (AMYBAR_002018), cysC (AMYBAR_003209); sulfate adenylyltransferase subunit 1: AMYBAR_001786; sulfate adenylyltransferase subunit 2: cysD (AMYBAR_001787), cysD (AMYBAR_002017), cysD (AMYBAR_003210).
  L-Selenocysteine => L-Selenocystathionine. O-Phosphorylhomoserine + L-Selenocysteine <=> L-Selenocystathionine + Orthophosphate (R04944, EC 2.5.1.48). Catalysed by cystathionine gamma-synthase: AMYBAR_000048, AMYBAR_006435.
  Selenohomocysteine => L-Selenomethionine. Selenohomocysteine + 5-Methyltetrahydropteroyltri-L-glutamate <=> L-Selenomethionine + Tetrahydropteroyltri-L-glutamate (R09365, EC 2.1.1.13). Catalysed by 5-methyltetrahydrofolate--homocysteine methyltransferase: metH (AMYBAR_002862), metH (AMYBAR_004717).
  L-Selenomethionine => Selenomethionyl-tRNA(Met). ATP + L-Selenomethionine + tRNA(Met) <=> AMP + Diphosphate + Selenomethionyl-tRNA(Met) (R04773, EC 6.1.1.10). Catalysed by methionyl-tRNA synthetase: metG (AMYBAR_006520).
  L-Selenocysteine => L-Selenocystathionine. O-Succinyl-L-homoserine + L-Selenocysteine <=> L-Selenocystathionine + Succinate (R04946, EC 2.5.1.48). Catalysed by cystathionine gamma-synthase: AMYBAR_000048, AMYBAR_006435.
  Selenite => Hydrogen selenide. Hydrogen selenide + 3 NADP+ + 3 H2O <=> Selenite + 3 NADPH + 5 H+ (R03596, EC 1.8.1.9). Catalysed by thioredoxin reductase (NADPH): AMYBAR_004403, trxB (AMYBAR_007371).
  Methylselenic acid => Methaneselenol. 2 NADPH + 2 H+ + Methylselenic acid <=> 2 NADP+ + 2 H2O + Methaneselenol (R09372, EC 1.8.1.9). Catalysed by thioredoxin reductase (NADPH): AMYBAR_004403, trxB.
